Pyruvate metabolism - Xanthomonas hortorum pv. gardneri
KEGG pathway xga00620
Organism: Xanthomonas hortorum pv. gardneri (Prokaryotes > Bacteria > other Gammaproteobacteria > Xanthomonas)
The steps and any description are KEGG's general ones. This genome's genes are matched to them by orthology.
Class: Metabolism > Carbohydrate metabolism

Pyruvate oxidation, pyruvate => acetyl-CoA (module M00307, complete in this genome):
(1) Pyruvate + Thiamin diphosphate => 2-(alpha-Hydroxyethyl)thiamine diphosphate. Pyruvate + Thiamin diphosphate <=> 2-(alpha-Hydroxyethyl)thiamine diphosphate + CO2 (R00014, EC 1.2.4.1). Catalysed by pyruvate dehydrogenase E1 component: BI317_20805.
(2) 2-(alpha-Hydroxyethyl)thiamine diphosphate + Enzyme N6-(lipoyl)lysine <=> [Dihydrolipoyllysine-residue acetyltransferase] S-acetyldihydrolipoyllysine + Thiamin diphosphate (R03270, EC 1.2.4.1). Catalysed by pyruvate dehydrogenase E1 component: BI317_20805.
(3) [Dihydrolipoyllysine-residue acetyltransferase] S-acetyldihydrolipoyllysine <=> Acetyl-CoA + Enzyme N6-(dihydrolipoyl)lysine. Acetyl-CoA + Enzyme N6-(dihydrolipoyl)lysine <=> CoA + [Dihydrolipoyllysine-residue acetyltransferase] S-acetyldihydrolipoyllysine (R02569, EC 2.3.1.12). Catalysed by pyruvate dehydrogenase E2 component (dihydrolipoyllysine-residue acetyltransferase): BI317_03770.
- Alternative to steps 1-3: Pyruvate => Acetyl-CoA. Pyruvate + CoA + NAD+ <=> Acetyl-CoA + CO2 + NADH + H+ (R00209, EC 1.2.1.104). Catalysed by pyruvate dehydrogenase E1 component: BI317_20805; dihydrolipoyl dehydrogenase: BI317_03780, BI317_15570; pyruvate dehydrogenase E2 component (dihydrolipoyllysine-residue acetyltransferase): BI317_03770.
(4) Enzyme N6-(dihydrolipoyl)lysine <=> Enzyme N6-(lipoyl)lysine. Enzyme N6-(dihydrolipoyl)lysine + NAD+ <=> Enzyme N6-(lipoyl)lysine + NADH + H+ (R07618, EC 1.8.1.4). Catalysed by dihydrolipoyl dehydrogenase: BI317_03780, BI317_15570.

CAM (Crassulacean acid metabolism), dark (module M00168, complete in this genome):
(1) Phosphoenolpyruvate + CO2 => Oxaloacetate. Orthophosphate + Oxaloacetate <=> H2O + Phosphoenolpyruvate + CO2 (R00345, EC 4.1.1.31). Catalysed by phosphoenolpyruvate carboxylase: BI317_04880.
(2) Oxaloacetate <=> (S)-Malate. (S)-Malate + NAD+ <=> Oxaloacetate + NADH + H+ (R00342, EC 1.1.1.37). Catalysed by malate dehydrogenase: BI317_05825.

Further reactions:
- (S)-Malate <=> Pyruvate + CO2. (S)-Malate + NADP+ <=> Pyruvate + CO2 + NADPH + H+ (R00216, EC 1.1.1.40). Catalysed by malate dehydrogenase (oxaloacetate-decarboxylating)(NADP+): BI317_19475.
- Pyruvate <=> Phosphoenolpyruvate. ATP + Pyruvate + H2O <=> AMP + Phosphoenolpyruvate + Orthophosphate (R00199, EC 2.7.9.2). Catalysed by pyruvate, water dikinase: BI317_11810.
- Phosphoenolpyruvate => Pyruvate. ATP + Pyruvate <=> ADP + Phosphoenolpyruvate (R00200, EC 2.7.1.40). Catalysed by pyruvate kinase: BI317_18815.
- Acetyl phosphate => Acetate. Acetyl phosphate + H2O <=> Acetate + Orthophosphate (R00317, EC 3.6.1.7). Catalysed by acylphosphatase: BI317_05485.
- Acetate <=> Acetyl adenylate. ATP + Acetate <=> Diphosphate + Acetyl adenylate (R00316, EC 6.2.1.1). Catalysed by acetyl-CoA synthetase: BI317_01845.
- Acetyl adenylate <=> Acetyl-CoA. Acetyl adenylate + CoA <=> AMP + Acetyl-CoA (R00236, EC 6.2.1.1). Catalysed by acetyl-CoA synthetase: BI317_01845.
- Acetyl-CoA => Acetoacetyl-CoA. 2 Acetyl-CoA <=> CoA + Acetoacetyl-CoA (R00238, EC 2.3.1.9). Catalysed by acetyl-CoA C-acetyltransferase: BI317_07895, BI317_23720.
- Acetyl-CoA => (S)-Malate. (S)-Malate + CoA <=> Acetyl-CoA + H2O + Glyoxylate (R00472, EC 2.3.3.9). Catalysed by malate synthase: BI317_23500.
- Pyruvate => Acetate. Pyruvate + Ubiquinone + H2O <=> Acetate + Ubiquinol + CO2 (R03145, EC 1.2.5.1). Catalysed by pyruvate dehydrogenase (quinone): BI317_23660.
- Acetate <=> Acetyl-CoA. Succinyl-CoA + Acetate <=> Acetyl-CoA + Succinate (R10343, EC 2.8.3.18). Catalysed by succinyl-CoA:acetate CoA-transferase: BI317_20985.
- Acetyl-CoA => Malonyl-CoA. ATP + Acetyl-CoA + HCO3- <=> ADP + Orthophosphate + Malonyl-CoA (R00742, EC 6.4.1.2). Catalysed by acetyl-CoA carboxylase, biotin carboxylase subunit: BI317_21085; acetyl-CoA carboxylase carboxyl transferase subunit alpha: BI317_08250; acetyl-CoA carboxylase carboxyl transferase subunit beta: BI317_09075; acetyl-CoA carboxylase biotin carboxyl carrier protein: BI317_21075.
- Acetyl-CoA => alpha-Isopropylmalate. alpha-Isopropylmalate + CoA <=> Acetyl-CoA + 3-Methyl-2-oxobutanoic acid + H2O (R01213, EC 2.3.3.13). Catalysed by 2-isopropylmalate synthase: BI317_19390.
- (R)-Lactate <=> Pyruvate. (R)-Lactate + NAD+ <=> Pyruvate + NADH + H+ (R00704, EC 1.1.1.28). Catalysed by D-lactate dehydrogenase: BI317_01525.
- Phosphoenolpyruvate => Pyruvate. Nucleoside triphosphate + Pyruvate <=> NDP + Phosphoenolpyruvate (R02320, EC 2.7.1.40). Catalysed by pyruvate kinase: BI317_18815.
- (S)-Malate <=> Fumarate. (S)-Malate <=> Fumarate + H2O (R01082, EC 4.2.1.2). Catalysed by fumarate hydratase, class I: BI317_08555; fumarate hydratase, class II: aspA (BI317_15525).
- (S)-Lactate => Pyruvate. (S)-Lactate + 2 Ferricytochrome c <=> Pyruvate + 2 Ferrocytochrome c + 2 H+ (R00196, EC 1.1.2.3). Catalysed by L-lactate dehydrogenase (cytochrome): lldD (BI317_00965).
- Ethanol <=> Acetaldehyde. Ethanol + NADP+ <=> Acetaldehyde + NADPH + H+ (R00746, EC 1.1.1.2). Catalysed by alcohol dehydrogenase (NADP+): BI317_00440.
- Acetaldehyde <=> Acetate. Acetaldehyde + NAD+ + H2O <=> Acetate + NADH + H+ (R00710, EC 1.2.1.3). Catalysed by aldehyde dehydrogenase (NAD+): BI317_05230.
- Acetaldehyde <=> Acetate. Acetaldehyde + NADP+ + H2O <=> Acetate + NADPH + H+ (R00711, EC 1.2.1.-). Catalysed by aldehyde dehydrogenase: BI317_00925.
- Ethanol <=> Acetaldehyde. Ethanol + NAD+ <=> Acetaldehyde + NADH + H+ (R00754, EC 1.1.1.1). Catalysed by S-(hydroxymethyl)glutathione dehydrogenase / alcohol dehydrogenase: BI317_19790, BI317_20215; alcohol dehydrogenase, propanol-preferring: BI317_00930.
- (R)-S-Lactoylglutathione => (R)-Lactate. (R)-S-Lactoylglutathione + H2O <=> Glutathione + (R)-Lactate (R01736, EC 3.1.2.6). Catalysed by hydroxyacylglutathione hydrolase: BI317_06400.
- (R)-S-Lactoylglutathione <=> Methylglyoxal. (R)-S-Lactoylglutathione <=> Glutathione + Methylglyoxal (R02530, EC 4.4.1.5). Catalysed by lactoylglutathione lyase: BI317_03920.

Other genes on the map:
- BI317_09025: D-glycerate dehydrogenase [K00090; EC 1.1.1.79, 1.1.1.81, 1.1.1.215]

Compounds on the reference map, across all species:
Pyruvate; Acetyl-CoA; Acetate; Oxaloacetate; Succinate; Formate; Thiamin diphosphate; Phosphoenolpyruvate; Malonyl-CoA; Acetaldehyde; Fumarate; (S)-Malate; (S)-Lactate; Acetyl phosphate; (R)-Lactate; Acetoacetyl-CoA; (S)-Lactaldehyde; Ethanol; Methylglyoxal; (R)-Lactaldehyde; (R)-2-Hydroxybutane-1,2,4-tricarboxylate; (R)-2-Ethylmalate; alpha-Isopropylmalate; Acetylenedicarboxylate; (R)-S-Lactoylglutathione; 2-Hydroxyethylenedicarboxylate; 2-(alpha-Hydroxyethyl)thiamine diphosphate; Acetyl adenylate; 2-Propylmalate; Enzyme N6-(lipoyl)lysine; Enzyme N6-(dihydrolipoyl)lysine; [Dihydrolipoyllysine-residue acetyltransferase] S-acetyldihydrolipoyllysine

Modules complete in this genome:
- CAM (Crassulacean acid metabolism), dark (M00168)
- Pyruvate oxidation, pyruvate => acetyl-CoA (M00307)

Related pathways:
- Glycolysis / Gluconeogenesis; Citrate cycle (TCA cycle); Fatty acid biosynthesis; Alanine, aspartate and glutamate metabolism; Glycine, serine and threonine metabolism; Valine, leucine and isoleucine biosynthesis; Lysine biosynthesis; Glyoxylate and dicarboxylate metabolism; Propanoate metabolism; Butanoate metabolism; Nicotinate and nicotinamide metabolism
